Betaine biosynthesis via choline pathway in Paracoccus tibetensis

Class: Amine and polyamine biosynthesis. Proteins placed by automatic annotation (unreviewed entries).

Sub-pathway: betaine aldehyde from choline (cytochrome c reductase route)
Step 1 of 1: choline dehydrogenase (EC 1.1.99.1). Genes: SAMN05660710_02537 (A0A1G5IAD4)
  choline + A = betaine aldehyde + AH2 [RHEA:17433]

Not placed at a step:
Other members. Genes: betI (SAMN05660710_02535, A0A1G5I9S0)
